One subsystem of EMBL GEMs Actinocatenispora sera NRRL B 24477, a genome-scale metabolic model of Actinocatenispora sera NRRL B 24477: 3 reactions and 5 genes.
The model file names no subsystems; reactions are grouped by the subsystem or pathway that their identifiers have in BiGG, VMH, KEGG or MetaCyc, so a group may be only a fragment of its pathway.

reaction | equation | compartment | EC | gene rule | PMID
Alcohol dehydrogenase  glycerol  NADP | D-Glyceraldehyde + H+ + NADPH => Glycerol + NADP+ | cytosol | 1.1.1.72 | WP_030445930.1 or WP_051801774.1 or WP_084130886.1 | -
Dihydroxyacetone kinase | ATP + Dihydroxyacetone => ADP + Dihydroxyacetone phosphate + H+ | cytosol | 2.7.1.29 | WP_084131771.1 | -
D-Glyceraldehyde dehydrogenase | D-Glyceraldehyde + H2O + NAD+ => (R)-Glycerate + 2 H+ + NADH | cytosol | 1.2.1.3 | WP_030444981.1 | -

Subsystem: Glycerolipid metabolism